Methionine and cysteine metabolism in Bifidobacterium pullorum LMG 21816
Subsystem of AGORA2 Bifidobacterium pullorum LMG 21816, a genome-scale metabolic model of Bifidobacterium pullorum LMG 21816, version 2.01. It holds 16 reactions and 13 genes.

1. Methyltransferase, EC 2.1.1.-
   5 Methyltetrahydropteroyltri L glutamate + S-Adenosyl-L-homocysteine + H+ <-> S-Adenosyl-L-methionine + Tetrahydropteroyltri L glutamate  (cytosol)
   Genes: BPULL_RS01865
   MetaNetX MNXR29256

2. Adenosylhomocysteinase, EC 3.3.1.1
   S-Adenosyl-L-homocysteine + H2O <-> Adenosine + L-homocysteine  (cytosol)
   Genes: BPULL_RS08185
   MetaNetX MNXR578

3. O-Acetyl-L-homoserine acetate-lyase, EC 2.5.1.49
   O-Acetyl-L-homoserine + Reduced thioredoxin + thiosulfate(2-) <-> Acetate + H+ + L-homocysteine + Sulfite + Oxidized thioredoxin  (cytosol)
   Genes: BPULL_RS08555 or BPULL_RS00955
   MetaNetX MNXR93985

4. Cystathionine Beta-Synthase, EC 4.2.1.22
   L-homocysteine + L-serine -> L-cystathionine + H2O  (cytosol)
   Genes: BPULL_RS04550
   Rhea 10115; KEGG R01290; MetaNetX MNXR97019

5. cystathionine b-lyase, EC 4.4.1.8
   L-cystathionine + H2O -> L-homocysteine + Ammonium + Pyruvate  (cytosol)
   Genes: BPULL_RS01075 or BPULL_RS00905
   MetaNetX MNXR93712

6. 5-MethyltetrahydrofolateL-homocysteine S-methyltransferase, EC 2.1.1.13
   5-Methyltetrahydrofolate + L-homocysteine <-> H+ + L-methionine + 5,6,7,8-Tetrahydrofolate  (cytosol)
   MetaNetX MNXR3495

7. Methionine Adenosyltransferase, EC 2.5.1.6
   ATP + H2O + L-methionine -> S-Adenosyl-L-methionine + phosphate + Diphosphate  (cytosol)
   Genes: BPULL_RS04245
   Rhea 21083; KEGG R00177; MetaNetX MNXR101407

8. 5 methyltetrahydropteroyltriglutamate homocysteine S methyltransferase, EC 2.1.1.14
   5 Methyltetrahydropteroyltri L glutamate + L-homocysteine -> L-methionine + Tetrahydropteroyltri L glutamate  (cytosol)
   Genes: BPULL_RS01865
   MetaNetX MNXR7613

9. S-adenosylhomocysteine nucleosidase reversible, EC 3.2.2.9
   S-Adenosyl-L-homocysteine + H2O <-> Adenine + S-Ribosyl-L-homocysteine  (cytosol)
   Genes: BPULL_RS06890 and BPULL_RS06890
   MetaNetX MNXR579

10. S-ribosylhomocysteine cleavage enzyme, EC 4.4.1.21
   S-Ribosyl-L-homocysteine -> 4,5-dihydroxy-2,3-pentanedione + L-homocysteine  (cytosol)
   Genes: BPULL_RS04540
   MetaNetX MNXR4623

11. Cysteine Desulfhydrase, EC 4.4.1.1
   L-cysteine + H2O -> Hydrogen sulfide + Ammonium + Pyruvate  (cytosol)
   Genes: BPULL_RS00905 or BPULL_RS01075
   MetaNetX MNXR82085

12. O-acetylhomoserine (thiol)-lyase, EC 2.5.1.49
   O-Acetyl-L-homoserine + Hydrogen sulfide -> Acetate + H+ + L-homocysteine  (cytosol)
   Genes: BPULL_RS00955 or BPULL_RS08555
   MetaNetX MNXR30666

13. O-succinylhomoserine lyase (H2S), irreversible, EC 4.2.99.9
   Hydrogen sulfide + O-Succinyl-L-homoserine -> H+ + L-homocysteine + Succinate  (cytosol)
   Genes: BPULL_RS00955 or BPULL_RS08555
   MetaNetX MNXR32404

14. homoserine O-succinyltransferase, EC 2.3.1.46
   L-homoserine + Succinyl-CoA -> CoA + O-Succinyl-L-homoserine  (cytosol)
   Genes: BPULL_RS06210
   MetaNetX MNXR3051

15. Serine acetyltransferase (EC 2.3.1.30)
   Acetyl-CoA + L-serine -> O-Acetyl-L-serine + CoA  (cytosol)
   Genes: BPULL_RS09195
   MetaNetX MNXR4808

16. L-Serine Ammonia-Lyase Ec:4.3.1.17
   L-serine -> Ammonium + Pyruvate  (cytosol)
   Genes: BPULL_RS01195 and BPULL_RS01195
   MetaNetX MNXR84190

Genes: BPULL_RS01865, BPULL_RS08185, BPULL_RS06890, BPULL_RS00955, BPULL_RS08555, BPULL_RS00905, BPULL_RS01075, BPULL_RS04550, BPULL_RS06210, BPULL_RS04245, BPULL_RS04540, BPULL_RS09195, BPULL_RS01195